Putative Transporters in Reinekea blandensis MED297
Subsystem of EMBL GEMs Reinekea blandensis MED297, a genome-scale metabolic model of Reinekea blandensis MED297. It holds 4 reactions and 2 genes.
The model file names no subsystems; reactions are grouped by the subsystem or pathway that their identifiers have in BiGG, VMH, KEGG or MetaCyc, so a group may be only a fragment of its pathway.

reaction | equation | compartment | EC | gene rule | PMID
CYNTt2: Cyanate transport via proton symport | Cyanate [extracellular space] + H+ [extracellular space] -> Cyanate [cytosol] + H+ [cytosol] | several | - | - | -
HCINNMt2r: 3-hydroxycinnamic acid transport via proton symport, reversible | 3-hydroxycinnamic acid [extracellular space] + H+ [extracellular space] <-> 3-hydroxycinnamic acid [cytosol] + H+ [cytosol] | several | - | WP_008044800.1 | -
HPPPNt2r: 3-(3-hydroxyphenyl)propionate transport via proton symport, reversible | 3-(3-hydroxy-phenyl)propionate [extracellular space] + H+ [extracellular space] <-> 3-(3-hydroxy-phenyl)propionate [cytosol] + H+ [cytosol] | several | - | WP_008044800.1 | -
PPPNt2r: 3-phenylpropionate transport via proton symport, reversible | H+ [extracellular space] + Phenylpropanoate [extracellular space] <-> H+ [cytosol] + Phenylpropanoate [cytosol] | several | - | WP_050762878.1 | -